S-adenosyl-L-methionine biosynthesis in Tumebacillus algifaecis

Class: Amino-acid biosynthesis. Proteins placed by automatic annotation (unreviewed entries).

Sub-pathway: S-adenosyl-L-methionine from L-methionine
Step 1 of 1: methionine adenosyltransferase (EC 2.5.1.6). Genes: metK (CIG75_02205, A0A223CXS5)
  L-methionine + ATP + H2O = S-adenosyl-L-methionine + phosphate + diphosphate [RHEA:21080]
